Biotin biosynthesis in Acididesulfobacillus acetoxydans

Genome GCF_902729405.1 (Clostridia); 5 of 8 orthologous groups present.

- UbiE, Ubiquinone/menaquinone biosynthesis C-methylase UbiE/MenG (COG2226): MNU25_RS08075 (WP_240984594.1, 250 aa), MNU25_RS08455 (WP_240984663.1, 146 aa), MNU25_RS10415 (WP_240985006.1, 225 aa), MNU25_RS10550 (WP_240985030.1, 268 aa), MNU25_RS10865 (WP_240985086.1, 201 aa), MNU25_RS12420 (WP_240985360.1, 204 aa), MNU25_RS13945 (WP_240985619.1, 207 aa), MNU25_RS14330 (WP_240985686.1, 176 aa), MNU25_RS14755 (WP_240985760.1, 148 aa), MNU25_RS19575 (WP_240986599.1, 209 aa)
- BioF, 7-keto-8-aminopelargonate synthetase (COG0156; EC 2.3.1.47): MNU25_RS06575 (WP_240984343.1, 396 aa)
- BioA, Adenosylmethionine-8-amino-7-oxononanoate aminotransferase (COG0161; EC 2.6.1.62): MNU25_RS05955 (WP_277350663.1, 454 aa)
- BioB, Biotin synthase (COG0502; EC 2.8.1.6): MNU25_RS02850 (WP_240983693.1, 342 aa), MNU25_RS04025 (WP_240986718.1, 360 aa), MNU25_RS19105 (WP_240986526.1, 344 aa), MNU25_RS19725 (WP_240986624.1, 368 aa)
- BirA2, Biotin-protein ligase (COG0340; EC 6.3.4.15): MNU25_RS02680 (WP_240983674.1, 329 aa)
Not found in this genome: CypX (COG2124), BioW (COG1424), BioD (COG0132)
